# External stimuli response > salinity > SOS (Salt Overly Sensitive) signalling pathway

Organism: Cucumis sativus
Source: MapMan bin assignment (MapMan store resource 536)

External stimuli response > salinity > SOS (Salt Overly Sensitive) signalling pathway > SOS3-SOS2 signalling (3):
csav3_2g030480 csav3_3g019930 csav3_2g025590

External stimuli response > salinity > SOS (Salt Overly Sensitive) signalling pathway > sodium:proton antiporter (SOS1) (1):
csav3_5g017250

External stimuli response > salinity > SOS (Salt Overly Sensitive) signalling pathway > pyridoxal kinase (SOS4/SNO1) (1):
csav3_3g021680

External stimuli response > salinity > SOS (Salt Overly Sensitive) signalling pathway > regulatory factor (SOS5) (1):
csav3_1g034110

Identifier: 26.6.1
Parent bin: External stimuli response > salinity
Child terms with annotated genes: External stimuli response > salinity > SOS (Salt Overly Sensitive) signalling pathway > SOS3-SOS2 signalling (3); External stimuli response > salinity > SOS (Salt Overly Sensitive) signalling pathway > sodium:proton antiporter (SOS1) (1); External stimuli response > salinity > SOS (Salt Overly Sensitive) signalling pathway > pyridoxal kinase (SOS4/SNO1) (1); External stimuli response > salinity > SOS (Salt Overly Sensitive) signalling pathway > regulatory factor (SOS5) (1)
